MapMan bin: Photosynthesis > photophosphorylation > cyclic electron flow > PGR5-PGRL1 complex > component PGRL1
Species: Oropetium thomaeum
Database: MapMan bin assignment (PLAZA 5.0)
Identifier: 1.1.6.1.2
Parent bin: Photosynthesis > photophosphorylation > cyclic electron flow > PGR5-PGRL1 complex

Genes assigned to this bin (1):
- Ot_Chr4_g23595
